# Polycomb repressive complex - Neogale vison (American mink)
KEGG pathway nvs03083
Organism: Neogale vison (American mink) (Eukaryotes > Animals > Mammals > Carnivora)
Genes are placed on KEGG's reference pathway by orthology. The organism may not use every step.
Class: Genetic Information Processing > Chromosome

Genes
- SKP1 (122891690): S-phase kinase-associated protein 1 [K03094]
- 122900565: S-phase kinase-associated protein 1-like [K03094]
- 122901954: S-phase kinase-associated protein 1-like [K03094]
- 122904378: S-phase kinase-associated protein 1-like [K03094]
- 122916724: S-phase kinase-associated protein 1-like [K03094]
- 122894389: casein kinase II subunit beta-like [K03115]
- CSNK2B (122911611): casein kinase II subunit beta isoform X1 [K03115]
- MAX (122893141): protein max isoform X1 [K04453]
- EP300 (122891583): histone acetyltransferase p300 [K04498; EC 2.3.1.48]
- CREBBP (122895878): CREB-binding protein isoform X1 [K04498; EC 2.3.1.48]
- TFDP1 (122907266): transcription factor Dp-1 [K04683]
- HDAC1 (122899699): histone deacetylase 1 [K06067; EC 3.5.1.98]
- HDAC2 (122903407): histone deacetylase 2 isoform X1 [K06067; EC 3.5.1.98]
- 122912289: histone deacetylase 1 [K06067; EC 3.5.1.98]
- UBE2D3 (122889324): ubiquitin-conjugating enzyme E2 D3 [K06689; EC 2.3.2.23]
- UBE2D2 (122890941): ubiquitin-conjugating enzyme E2 D2 [K06689; EC 2.3.2.23]
- UBE2D1 (122900687): ubiquitin-conjugating enzyme E2 D1 [K06689; EC 2.3.2.23]
- BAP1 (122909360): ubiquitin carboxyl-terminal hydrolase BAP1 [K08588; EC 3.4.19.12]
- YY1 (122893996): transcriptional repressor protein YY1 [K09201]
- YY2 (122897607): transcription factor YY2 [K09201]
- E2F6 (122915309): transcription factor E2F6 isoform X1 [K09390]
- FOXK1 (122895934): forkhead box protein K1 [K09404]
- FOXK2 (122905856): forkhead box protein K2 [K09404]
- 122917622: LOW QUALITY PROTEIN: forkhead box protein K2-like [K09404]
- OGT (122897342): UDP-N-acetylglucosamine--peptide N-acetylglucosaminyltransferase 110 kDa subunit isoform X1 [K09667; EC 2.4.1.255]
- KDM2B (122903453): lysine-specific demethylase 2B isoform X1 [K10276; EC 1.14.11.27]
- KDM2A (122913174): lysine-specific demethylase 2A isoform X1 [K10276; EC 1.14.11.27]
- RING1 (122910975): E3 ubiquitin-protein ligase RING1 [K10695; EC 2.3.2.27]
- RNF2 (122918622): E3 ubiquitin-protein ligase RING2 [K10695; EC 2.3.2.27]
- RBBP4 (122899708): histone-binding protein RBBP4 isoform X1 [K10752]
- EZH2 (122905177): histone-lysine N-methyltransferase EZH2 isoform X1 [K11430; EC 2.1.1.356]
- CBX2 (122905919): chromobox protein homolog 2 [K11451]
- CBX4 (122905916): E3 SUMO-protein ligase CBX4 [K11452; EC 2.3.2.-]
- CBX6 (122892650): chromobox protein homolog 6 [K11453]
- CBX7 (122891726): chromobox protein homolog 7 isoform X1 [K11454]
- CBX8 (122905918): chromobox protein homolog 8 isoform X1 [K11455]
- PHC1 (122891598): polyhomeotic-like protein 1 [K11456]
- PHC2 (122899724): polyhomeotic-like protein 2 isoform X1 [K11457]
- PHC3 (122908685): polyhomeotic-like protein 3 isoform X1 [K11458]
- BMI1 (122890849): polycomb complex protein BMI-1 [K11459]
- PCGF2 (122906315): polycomb group RING finger protein 2 [K11460]
- SCMH1 (122899827): polycomb protein SCMH1 isoform X1 [K11461]
- EED (122912517): polycomb protein EED isoform X1 [K11462]
- SUZ12 (122906440): polycomb protein SUZ12 isoform X1 [K11463]
- SCML1 (122896735): sex comb on midleg-like protein 1 isoform X1 [K11464]
- SCML2 (122896447): sex comb on midleg-like protein 2 isoform X1 [K11465]
- PHF1 (122910704): PHD finger protein 1 isoform X1 [K11467]
- YAF2 (122892568): YY1-associated factor 2 isoform X1 [K11468]
- RYBP (122909268): RING1 and YY1-binding protein [K11469]
- PCGF6 (122901079): polycomb group RING finger protein 6 isoform X1 [K11470]
- ASXL3 (122902943): putative Polycomb group protein ASXL3 [K11471]
- ASXL2 (122915255): putative Polycomb group protein ASXL2 isoform X1 [K11471]
- ASXL1 (122916164): polycomb group protein ASXL1 isoform X1 [K11471]
- JARID2 (122912905): protein Jumonji isoform X1 [K11478]
- AURKB (122906737): aurora kinase B isoform X1 [K11479; EC 2.7.11.1]
- MTF2 (122900203): metal-response element-binding transcription factor 2 isoform X1 [K11485]
- PHF19 (122917305): PHD finger protein 19 isoform X1 [K11486]
- PCGF1 (122915017): polycomb group RING finger protein 1 isoform X1 [K11487]
- PCGF3 (122919139): polycomb group RING finger protein 3 isoform X1 [K11488]
- PCGF5 (122900919): polycomb group RING finger protein 5 isoform X1 [K11489]
- 122897205: chromobox protein homolog 3 [K11586]
- 122900800: chromobox protein homolog 3-like [K11586]
- 122902228: chromobox protein homolog 3-like [K11586]
- CBX3 (122904921): chromobox protein homolog 3 isoform X1 [K11586]
- RBBP7 (122897119): histone-binding protein RBBP7 isoform X1 [K11659]
- DCAF7 (122906092): DDB1- and CUL4-associated factor 7 [K11805]
- USP7 (122895985): ubiquitin carboxyl-terminal hydrolase 7 [K11838; EC 3.4.19.12]
- USP45 (122904353): ubiquitin carboxyl-terminal hydrolase 45 isoform X1 [K11844; EC 3.4.19.12]
- USP16 (122908350): ubiquitin carboxyl-terminal hydrolase 16 isoform X1 [K11844; EC 3.4.19.12]
- TEX10 (122917407): pre-rRNA-processing protein IPI1 [K14827]
- WDR5B (122908882): WD repeat-containing protein 5B [K14963]
- WDR5 (122917103): WD repeat-containing protein 5 [K14963]
- HCFC1 (122897437): host cell factor 1 isoform X1 [K14966]
- EZH1 (122906181): histone-lysine N-methyltransferase EZH1 [K17451; EC 2.1.1.356]
- AEBP2 (122892506): zinc finger protein AEBP2 [K17452]
- AUTS2 (122895336): autism susceptibility gene 2 protein isoform X1 [K23214]
- BCOR (122897602): BCL-6 corepressor isoform X1 [K23215]
- MBD5 (122902671): methyl-CpG-binding domain protein 5 isoform X1 [K23219]
- MGA (122892968): MAX gene-associated protein isoform X1 [K23399]
- BCORL1 (122896388): BCL-6 corepressor-like protein 1 isoform X1 [K26199]
- 122895437: LOW QUALITY PROTEIN: autism susceptibility gene 2 protein homolog [K26253]
- 122896010: LOW QUALITY PROTEIN: autism susceptibility gene 2 protein homolog [K26253]
- FBRSL1 (122903109): fibrosin-1-like protein isoform X1 [K26254]
- EPOP (122906318): elongin BC and Polycomb repressive complex 2-associated protein [K26259]
- LCOR (122900970): ligand-dependent corepressor isoform X1 [K26260]
- SFMBT2 (122891750): scm-like with four MBT domains protein 2 isoform X1 [K26269]
- SFMBT1 (122909344): scm-like with four MBT domains protein 1 [K26269]
- MBD6 (122892420): methyl-CpG-binding domain protein 6 isoform X1 [K26585]
